AMP biosynthesis via salvage pathway in Sulfuriferula plumbiphila

Class: Purine metabolism. Proteins placed by automatic annotation (unreviewed entries).

Sub-pathway: AMP from ADP
Step 1 of 1: adenylate kinase (EC 2.7.4.3). Genes: adK (TPL01_23630, A0A512L9R0)
  AMP + ATP = 2 ADP [RHEA:12973]
